N(7)-methylguanine-tRNA biosynthesis in Billgrantia gudaonensis

Class: tRNA modification. Proteins placed by automatic annotation (unreviewed entries).

Member: tRNA (guanine(46)-N(7))-methyltransferase (EC 2.1.1.33). Genes: trmB (SAMN04487954_11080, A0A1G8YDY8)
  guanosine(46) in tRNA + S-adenosyl-L-methionine = N(7)-methylguanosine(46) in tRNA + S-adenosyl-L-homocysteine [RHEA:42708]
